Organism: Marchantia polymorpha
Source: MapMan bin assignment (MapMan store resource 538)

Putrescine biosynthesis (4):
mapoly0001s0543, mapoly0016s0188, mapoly0103s0045, mapoly0162s0006

Spermidine biosynthesis (3):
mapoly0001s0543, mapoly0012s0100, mapoly0102s0030

Cadaverine biosynthesis (1):
mapoly0055s0075

Conjugation (2):
mapoly0139s0013, mapoly0179s0017

Degradation (6):
mapoly0257s0001, mapoly0103s0017, mapoly0006s0189, mapoly0137s0029, mapoly0099s0017, mapoly0001s0321

MapMan bin: Polyamine metabolism
Identifier: 8
Child terms with annotated genes: Polyamine metabolism > putrescine biosynthesis (4); Polyamine metabolism > spermidine biosynthesis (3); Polyamine metabolism > cadaverine biosynthesis (1); Polyamine metabolism > polyamine conjugation (2); Polyamine metabolism > polyamine degradation (6)
